Organism: Vagococcus humatus. Proteins placed by automatic annotation (unreviewed entries).

Sub-pathway: 2-dehydro-3-deoxy-D-gluconate from pectin
Step 4 of 5: 5-dehydro-4-deoxy-D-glucuronate isomerase (EC 5.3.1.17). Genes: kduI (C7P63_05110, A0A3S0ADB5)
  5-dehydro-4-deoxy-D-glucuronate = 3-deoxy-D-glycero-2,5-hexodiulosonate [RHEA:23896]

Pathway: pectin degradation (glycan metabolism) in Vagococcus humatus.
